Organism: Panacibacter ginsenosidivorans. Proteins placed by automatic annotation (unreviewed entries).

Sub-pathway: menaquinol from 1,4-dihydroxy-2-naphthoate
Step 2 of 2: demethylmenaquinone methyltransferase (EC 2.1.1.163). Genes: ubiE (FRZ67_15985, A0A5B8VCR3)
  a 2-demethylmenaquinol + S-adenosyl-L-methionine = a menaquinol + S-adenosyl-L-homocysteine + H(+) [RHEA:42640]

Not placed at a step:
Member: futalosine hydrolase (EC 3.2.2.26). Genes: mqnB (FRZ67_04480, A0A5B8V886)
  futalosine + H2O = dehypoxanthine futalosine + hypoxanthine [RHEA:25904]
Member: aminodeoxyfutalosine synthase (EC 2.5.1.120). Genes: mqnE (FRZ67_04170, A0A5B8V826)
  3-[(1-carboxyvinyl)-oxy]benzoate + S-adenosyl-L-methionine + H2O = 6-amino-6-deoxyfutalosine + hydrogencarbonate + L-methionine + H(+) [RHEA:33075]
Member: 5,8-dihydroxy-2-naphthoate synthase (EC 4.1.99.29). Genes: mqnD (FRZ67_04475, A0A5B8V516)
  cyclic dehypoxanthinylfutalosinate = 1,4-dihydroxy-6-naphthoate + dihydroxyacetone [RHEA:33087]
Member: chorismate dehydratase (EC 4.2.1.151). Genes: mqnA (FRZ67_22475, A0A5B8VI14)
  chorismate = 3-[(1-carboxyvinyl)-oxy]benzoate + H2O [RHEA:40051]

Pathway: menaquinone biosynthesis (quinol/quinone metabolism) in Panacibacter ginsenosidivorans.
